Organism: Arabidopsis thaliana
Source: PlantRegMap
Method: promoter scan with the factor's binding motif, no further support

Genes with the motif in their promoter (175):
AT2G17000, AT4G29630, AT1G09812, AT5G23170, AT3G10780, GSL09, AT3G53310, LBD24, AT3G24240, AT5G05020, AT2G20635, CNGC16, SULTR4;2, AT2G47340, PYD1, MSI3, APRR4, AT3G49340, MIR822, NSP5, AT4G11970, AT1G04295, AT1G10390, AT5G33390, AT3G26460,
AT1G73320, AT4G26255, CLE8, AT4G11910, AT3G52270, AT3G26250, AT4G30650, TOP1BETA, UGLYAH, SURF1, AGL97, AT1G21065, AT1G72416, FdC1, AT1G34360, AT3G48180, AT3G60180, AT3G61715, AT5G05750, AT5G35603, SVR7, OLI2, AT4G26240, AT4G10080, CESA5,
AT4G33910, AT5G65840, AT2G18720, AT3G15251, GolS6, CKB3, SDG4, PAS1, AT3G11350, AT1G14670, AT3G10770, SVL3, AT4G22250, FZR3, AT2G33300, AT3G44780, AT4G33720, AT1G12400, KAS III, AT4G35150, PP2-B2, AT2G43880, FDM5, PBP1, AT4G29620,
AT5G52330, AT1G34041, KNAT6, AT2G40700, OASA1, AT4G09100, PHYB, AT3G22260, AT3G30200, VSP1, COAB, AT1G46840, AT2G32750, AT4G04223, AT4G14970, AT2G06002, AT4G19370, AT2G03140, MES11, ATBCAT-5, AT5G64110, AT1G52347, AT2G16450, AT4G39130, AT2G21920,
TAF4, AT3G03320, XTH21, AT4G08867, AT3G24615, AT5G61220, AT2G34890, AT3G47010, DOR, AT2G33090, ALS3, PIA1, AT4G05265, AT1G47300, AT5G07571, AT4G11390, AT2G34480, AT4G05270, AT2G27560, AT1G68380, AT3G05670, AT5G05910, AT2G14110, EXO70A2, AT4G28690,
AT5G47660, CRK1, AT4G31250, HR4, P4H13, LCAT3, AT2G27570, AT4G39530, AT5G09310, AT1G50630, AT2G31690, AT5G57840, EMB3135, APEM9, AT3G28280, AT5G42960, AT1G43722, AT5G61110, MIR826a, AT2G18721, AT4G11385, AT5G65250, CRR42, XND1, AT3G21410,
LINC4, AT3G50674, AT3G42060, AT1G35220, SOS1, AT1G52343, AT3G60490, AT2G33830, AT2G33710, AT3G23685, AT4G31740, CYP89A9, ILL5, C4H, AT2G24255, AT2G14290, AT5G39630, AT2G26240, AT5G43140, NSP1, EGY2, AT1G64260, AT1G20220, ALDH22A1, AT2G02660

Regulon: NAC066 targets
Transcription factor gene: AT3G61910
Family: NAC
Product: NAC domain protein 66
